L-lysine degradation via saccharopine pathway in Sphingopyxis bauzanensis

Class: Amino-acid degradation. Proteins placed by automatic annotation (unreviewed entries).

Sub-pathway: glutaryl-CoA from L-lysine
Step 6 of 6: dihydrolipoyllysine-residue succinyltransferase (EC 2.3.1.61). Genes: CDQ92_20250 (A0A246JIQ4)
  N(6)-[(R)-dihydrolipoyl]-L-lysyl-[protein] + succinyl-CoA = N(6)-[(R)-S(8)-succinyldihydrolipoyl]-L-lysyl-[protein] + CoA [RHEA:15213]
